Organism: Olea europaea
Source: MapMan bin assignment (PLAZA 5.0)

Genes assigned to this bin (2):
- Oeu004111.1
- Oeu004112.1

MapMan bin: Protein biosynthesis > ribosome biogenesis > rRNA biosynthesis > post-transcriptional rRNA modification > methylation > C/D small nucleolar ribonucleoprotein (snoRNP) rRNA methylation complex > methyltransferase component Nop1/fibrillarin
Identifier: 17.1.1.2.1.5.1
Parent bin: Protein biosynthesis > ribosome biogenesis > rRNA biosynthesis > post-transcriptional rRNA modification > methylation > C/D small nucleolar ribonucleoprotein (snoRNP) rRNA methylation complex
